L-methionine biosynthesis via salvage pathway in Fonsecaea monophora

Class: Amino-acid biosynthesis. Proteins placed by automatic annotation (unreviewed entries).

Sub-pathway: S-methyl-5-thio-alpha-D-ribose 1-phosphate from S-methyl-5'-thioadenosine (phosphorylase route)
Step 1 of 1: S-methyl-5'-thioadenosine phosphorylase (EC 2.4.2.28). Genes: AYO21_01100 (A0A177FM02)
  S-methyl-5'-thioadenosine + phosphate = 5-(methylsulfanyl)-alpha-D-ribose 1-phosphate + adenine [RHEA:11852]

Sub-pathway: L-methionine from S-methyl-5-thio-alpha-D-ribose 1-phosphate
Step 1 of 6: S-methyl-5-thioribose-1-phosphate isomerase (EC 5.3.1.23). Genes: MRI1 (AYO21_00047, A0A177FM66)
  5-(methylsulfanyl)-alpha-D-ribose 1-phosphate = 5-(methylsulfanyl)-D-ribulose 1-phosphate [RHEA:19989]
Step 2 of 6: methylthioribulose 1-phosphate dehydratase (EC 4.2.1.109). Genes: MDE1 (AYO21_04944, A0A177F9F2)
  5-(methylsulfanyl)-D-ribulose 1-phosphate = 5-methylsulfanyl-2,3-dioxopentyl phosphate + H2O [RHEA:15549]
Step 5 of 6: acireductone dioxygenase (Ni(2+)-requiring) (EC 1.13.11.53); acireductone dioxygenase (Fe(2+)-requiring) (EC 1.13.11.54). Genes: ADI1 (AYO21_06617, A0A177F4Q4)
  1,2-dihydroxy-5-(methylsulfanyl)pent-1-en-3-one + O2 = 3-(methylsulfanyl)propanoate + CO + formate + 2 H(+) [RHEA:14161]
  1,2-dihydroxy-5-(methylsulfanyl)pent-1-en-3-one + O2 = 4-methylsulfanyl-2-oxobutanoate + formate + 2 H(+) [RHEA:24504]
